Pathway: RNA polymerase - Prionailurus viverrinus (fishing cat)
KEGG pathway pviv03020
Organism: Prionailurus viverrinus (fishing cat) (Eukaryotes > Animals > Mammals > Carnivora)
Derived from the reference map by orthology, which does not show that the pathway is active here.
Class: Genetic Information Processing > Transcription

## Genes
  POLR1A (125162291): DNA-directed RNA polymerase I subunit RPA1 [K02999; EC 2.7.7.6]
  POLR1H (125159847): DNA-directed RNA polymerase I subunit RPA12 [K03000]
  POLR1B (125162509): DNA-directed RNA polymerase I subunit RPA2 [K03002; EC 2.7.7.6]
  POLR1F (125160846): DNA-directed RNA polymerase I subunit RPA43 [K03004]
  POLR1E (125150865): DNA-directed RNA polymerase I subunit RPA49 [K03005]
  POLR2A (125151947): DNA-directed RNA polymerase II subunit RPB1 [K03006; EC 2.7.7.6]
  POLR2L (125176142): DNA-directed RNA polymerases I, II, and III subunit RPABC5 [K03007]
  POLR2J (125154437): DNA-directed RNA polymerase II subunit RPB11 [K03008]
  POLR2K (125156322): DNA-directed RNA polymerases I, II, and III subunit RPABC4 [K03009]
  POLR2B (125163347): DNA-directed RNA polymerase II subunit RPB2 [K03010; EC 2.7.7.6]
  POLR2C (125153160): DNA-directed RNA polymerase II subunit RPB3 [K03011]
  POLR2D (125172668): DNA-directed RNA polymerase II subunit RPB4 [K03012]
  POLR2E (125159752): DNA-directed RNA polymerases I, II, and III subunit RPABC1 [K03013]
  POLR2F (125170864): DNA-directed RNA polymerases I, II, and III subunit RPABC2 [K03014]
  POLR2G (125175978): DNA-directed RNA polymerase II subunit RPB7 [K03015]
  POLR2H (125174578): DNA-directed RNA polymerases I, II, and III subunit RPABC3 [K03016]
  POLR2I (125153606): DNA-directed RNA polymerase II subunit RPB9 [K03017]
  POLR3A (125147735): DNA-directed RNA polymerase III subunit RPC1 [K03018; EC 2.7.7.6]
  POLR3K (125153943): DNA-directed RNA polymerase III subunit RPC11 [K03019]
  125167840: DNA-directed RNA polymerases I and III subunit RPAC2 [K03020]
  POLR3B (125169489): DNA-directed RNA polymerase III subunit RPC2 [K03021; EC 2.7.7.6]
  POLR3H (125169457): DNA-directed RNA polymerase III subunit RPC8 [K03022]
  POLR3C (125173367): DNA-directed RNA polymerase III subunit RPC3 [K03023]
  POLR3GL (125173642): DNA-directed RNA polymerase III subunit RPC7 [K03024]
  POLR3G (125176384): DNA-directed RNA polymerase III subunit RPC7 [K03024]
  POLR3F (125161592): DNA-directed RNA polymerase III subunit RPC6 [K03025]
  POLR3D (125164661): DNA-directed RNA polymerase III subunit RPC4 [K03026]
  POLR1C (125166663): DNA-directed RNA polymerases I and III subunit RPAC1 [K03027]
  POLR3E (125154072): DNA-directed RNA polymerase III subunit RPC5 [K14721]
  POLR2M (125168950): DNA-directed RNA polymerase II subunit GRINL1A [K21987]
  CRCP (125154413): DNA-directed RNA polymerase III subunit RPC9 [K25304]
  POLR1G (125152931): DNA-directed RNA polymerase I subunit RPA34 [K25436]
